L-leucine biosynthesis in Methanosarcina barkeri MS

Class: Amino-acid biosynthesis. Proteins placed by automatic annotation (unreviewed entries).

Sub-pathway: L-leucine from 3-methyl-2-oxobutanoate
Step 2 of 4: 3-isopropylmalate dehydratase (EC 4.2.1.33). Genes: leuD (MSBRM_0228, A0A0E3LML4), leuC (MSBRM_0704, A0A0E3QRB5), leuD (MSBRM_1355, A0A0E3QTQ5), leuC (MSBRM_2271, A0A0E3QWU7)
  (2R,3S)-3-isopropylmalate = (2S)-2-isopropylmalate [RHEA:32287]
Step 4 of 4: branched-chain-amino-acid transaminase (EC 2.6.1.42). Genes: ilvE (MSBRM_3140, A0A0E3QZ43)
  L-leucine + 2-oxoglutarate = 4-methyl-2-oxopentanoate + L-glutamate [RHEA:18321]
  L-valine + 2-oxoglutarate = 3-methyl-2-oxobutanoate + L-glutamate [RHEA:24813]
  L-isoleucine + 2-oxoglutarate = (S)-3-methyl-2-oxopentanoate + L-glutamate [RHEA:24801]
